One subsystem of KBase model GCF_000251105.1, a genome-scale metabolic model of Methanocella conradii HZ254: 4 reactions and 4 genes.
The model file names no subsystems; reactions are grouped by the subsystem or pathway that their identifiers have in BiGG, VMH, KEGG or MetaCyc, so a group may be only a fragment of its pathway.

reaction | equation | compartment | EC | gene rule | PMID
carbonate hydro-lyase (carbon-dioxide-forming) | H+ + H2CO3 <-> H2O + CO2 | cytosol | 4.2.1.1 | MTC_RS10605 | -
reduced ferredoxin:dinitrogen oxidoreductase (ATP-hydrolysing) | 16 H2O + 16 ATP + N2 + 8 Reducedferredoxin <-> 16 ADP + 16 Phosphate + 2 NH3 + 6 H+ + 8 Oxidizedferredoxin + H2 | cytosol | 1.18.6.1 | nifD or nifK or nifH | -
nitric-oxide:ferricytochrome-c oxidoreductase | H2O + Cytochrome c3+ + NO -> 2 H+ + Nitrite + Cytochrome c2+ | cytosol | 1.7.2.1 | - | -
Ammonia:ferredoxin oxidoreductase | 8 H+ + Nitrite + 6 Reducedferredoxin -> 2 H2O + NH3 + 6 Oxidizedferredoxin | cytosol | 1.7.7.1 | - | -

Genes: MTC_RS10605, nifD, nifK, nifH

Subsystem: Nitrogen metabolism